# D-Amino acid metabolism - Magallana gigas (Pacific oyster)
KEGG pathway crg00470
Organism: Magallana gigas (Pacific oyster) (Eukaryotes > Animals > other Protostomes > Mollusks)
Genes are placed on KEGG's reference pathway by orthology. The organism may not use every step.
Class: Metabolism > Metabolism of other amino acids

[Reactions]
- cis-4-Hydroxy-D-proline => 1-Pyrroline-4-hydroxy-2-carboxylate. cis-4-Hydroxy-D-proline + Oxygen <=> 1-Pyrroline-4-hydroxy-2-carboxylate + Hydrogen peroxide (R04221, EC 1.4.3.3). Catalysed by D-amino-acid oxidase: 105322199, 105346483.
- D-Ornithine => 5-Amino-2-oxopentanoic acid. D-Ornithine + H2O + Oxygen <=> 5-Amino-2-oxopentanoic acid + Ammonia + Hydrogen peroxide (R02457, EC 1.4.3.3). Catalysed by D-amino-acid oxidase: 105322199, 105346483.
- D-Arginine => 5-Guanidino-2-oxopentanoate. D-Arginine + H2O + Oxygen <=> 5-Guanidino-2-oxopentanoate + Ammonia + Hydrogen peroxide (R02923, EC 1.4.3.3). Catalysed by D-amino-acid oxidase: 105322199, 105346483.
- D-Aspartate => Oxaloacetate. D-Aspartate + H2O + Oxygen <=> Oxaloacetate + Ammonia + Hydrogen peroxide (R00359, EC 1.4.3.1). Catalysed by D-aspartate oxidase: 105317035, 105324179, 105324457, 105339443.
- D-Glutamine => D-Glutamate. D-Glutamine + H2O <=> D-Glutamate + Ammonia (R01579, EC 3.5.1.2). Catalysed by glutaminase: 105333635.
- L-Serine <=> D-Serine (R00589, EC 5.1.1.18). Catalysed by serine racemase: 105327847, 105327858, 105328907.
- D-Serine <=> Pyruvate. D-Serine <=> Pyruvate + Ammonia (R00221, EC 4.3.1.18). Catalysed by D-serine ammonia-lyase: 117681903.
- D-Cysteine => Pyruvate. D-Cysteine + H2O <=> Hydrogen sulfide + Ammonia + Pyruvate (R01874, EC 4.4.1.15). Catalysed by D-cysteine desulfhydrase: 105325925.
- D-Proline => 1-Pyrroline-2-carboxylate. D-Proline + Oxygen <=> 1-Pyrroline-2-carboxylate + Hydrogen peroxide (R02894, EC 1.4.3.3). Catalysed by D-amino-acid oxidase: 105322199, 105346483.
- meso-2,6-Diaminoheptanedioate => L-Lysine. meso-2,6-Diaminoheptanedioate <=> L-Lysine + CO2 (R00451, EC 4.1.1.20). Catalysed by diaminopimelate decarboxylase: 105347887.
